MapMan bin: Coenzyme metabolism > FMN/FAD biosynthesis > pyrimidine deaminase (PyrD)
Species: Gossypium hirsutum
Database: MapMan bin assignment (PLAZA 5.0)
Identifier: 7.10.4
Parent bin: Coenzyme metabolism > FMN/FAD biosynthesis

Genes assigned to this bin (2):
- Gohir.A08G032600
- Gohir.D08G043500
